Tetrahydrofolate interconversion in Sulfurisoma sediminicola

Class: One-carbon metabolism. Proteins placed by automatic annotation (unreviewed entries).

Member: glycine hydroxymethyltransferase (EC 2.1.2.1). Genes: glyA (DFR35_0366, A0A497XKK8)
  (6R)-5,10-methylene-5,6,7,8-tetrahydrofolate + glycine + H2O = (6S)-5,6,7,8-tetrahydrofolate + L-serine [RHEA:15481]
Member: methylenetetrahydrofolate reductase (NADH) (EC 1.5.1.54); methylenetetrahydrofolate reductase [NAD(P)H] (EC 1.5.1.20). Genes: DFR35_1050 (A0A497XQ85)
  (6S)-5-methyl-5,6,7,8-tetrahydrofolate + NAD(+) = (6R)-5,10-methylene-5,6,7,8-tetrahydrofolate + NADH + H(+) [RHEA:19821]
Member: methylenetetrahydrofolate dehydrogenase (NADP(+)) (EC 1.5.1.5); methenyltetrahydrofolate cyclohydrolase (EC 3.5.4.9). Genes: folD (DFR35_2792, A0A497X8I2)
  (6R)-5,10-methylene-5,6,7,8-tetrahydrofolate + NADP(+) = (6R)-5,10-methenyltetrahydrofolate + NADPH [RHEA:22812]
  (6R)-5,10-methenyltetrahydrofolate + H2O = (6R)-10-formyltetrahydrofolate + H(+) [RHEA:23700]
